D-alanine biosynthesis in Ferrovibrio terrae

Class: Amino-acid biosynthesis. Proteins placed by automatic annotation (unreviewed entries).

Sub-pathway: D-alanine from L-alanine
Step 1 of 1: alanine racemase (EC 5.1.1.1). Genes: alr (FNB15_14590, A0A516H3S3)
  L-alanine = D-alanine [RHEA:20249]
